MapMan bin: Protein homeostasis > proteolysis > cysteine-type peptidase activities
Species: Lonicera japonica
Database: MapMan bin assignment (PLAZA 5.0)
Identifier: 19.4.1
Parent bin: Protein homeostasis > proteolysis
Child terms with annotated genes: Protein homeostasis > proteolysis > cysteine-type peptidase activities > C1-class protease (Papain) (38); Protein homeostasis > proteolysis > cysteine-type peptidase activities > C2-class calcium-activated protease (Phytocalpain) (1); Protein homeostasis > proteolysis > cysteine-type peptidase activities > C13-class asparaginyl endopeptidase (Legumain) (3); Protein homeostasis > proteolysis > cysteine-type peptidase activities > C15-class pyrrolidone-carboxylate peptidase (2); Protein homeostasis > proteolysis > cysteine-type peptidase activities > C26-class gamma-glutamyl peptidase (2); Protein homeostasis > proteolysis > cysteine-type peptidase activities > C50-class protease separase (AESP) (2); Protein homeostasis > proteolysis > cysteine-type peptidase activities > C97-class peptidase (PPPDE) (12)

Protein homeostasis > proteolysis > cysteine-type peptidase activities > C1-class protease (Papain) (38):
- Lj1A1193T82
- Lj1A1193T85
- Lj1A1193T86
- Lj1A1194G80
- Lj1A1197T81
- Lj1A685T56
- Lj1A685T57
- Lj1A820G46
- Lj1C685T2
- Lj1C815G3
- Lj3A1062T97
- Lj3A938T43
- Lj4A155T93
- Lj4A32T60
- Lj4A5T47
- Lj4A63G79
- Lj4A721G111
- Lj4A721T81
- Lj4A721T82
- Lj4A721T85
- Lj4C31T5
- Lj4C720T9
- Lj4C721G4
- Lj4C766T8
- Lj4C811T11
- Lj4C913T13
- Lj5A101G110
- Lj5A192T75
- Lj5A212T87
- Lj7A687T56
- Lj8A102T64
- Lj8A102T65
- Lj8A103T84
- Lj8C103T3
- Lj8C103T4
- Lj9A378T62
- Lj9A472T86
- Lju2566A1T38

Protein homeostasis > proteolysis > cysteine-type peptidase activities > C2-class calcium-activated protease (Phytocalpain) (1):
- Lj2A763G36

Protein homeostasis > proteolysis > cysteine-type peptidase activities > C13-class asparaginyl endopeptidase (Legumain) (3):
Lj2A210T53, Lj7A282G46, Lj8C556T4

Protein homeostasis > proteolysis > cysteine-type peptidase activities > C15-class pyrrolidone-carboxylate peptidase (2):
- Lj5A322T71
- Lju99C9G3

Protein homeostasis > proteolysis > cysteine-type peptidase activities > C26-class gamma-glutamyl peptidase (2):
- Lj5A229G54
- Lj7C465T11

Protein homeostasis > proteolysis > cysteine-type peptidase activities > C50-class protease separase (AESP) (2):
Lj9A311T56, Lj9C311G18

Protein homeostasis > proteolysis > cysteine-type peptidase activities > C97-class peptidase (PPPDE) (12):
Lj1C41T10 Lj8C735T13 Lj9C495T8 Lj5A78T85 Lj8C271T6 Lj8C18G16 Lj7A633T39 Lj2A1132G68 Lj9A366G75 Lj1A1004G78 Lj4A43T55 Lj2A225G51
